Pathway: Polyketide sugar unit biosynthesis - Thermovibrio ammonificans
KEGG pathway tam00523
Organism: Thermovibrio ammonificans (Prokaryotes > Bacteria > Aquificota > Thermovibrio)
Derived from the reference map by orthology, which does not show that the pathway is active here.
Class: Metabolism > Metabolism of terpenoids and polyketides

dTDP-L-Rha biosynthesis, Glc-1P => dTDP-L-Rha (module M00793, complete in this genome)
1. D-Glucose 1-phosphate => dTDP-glucose. dTTP + D-Glucose 1-phosphate <=> Diphosphate + dTDP-glucose (R02328, EC 2.7.7.24). Catalysed by glucose-1-phosphate thymidylyltransferase: Theam_0577.
2. dTDP-glucose => dTDP-4-oxo-6-deoxy-D-glucose. dTDP-glucose <=> dTDP-4-oxo-6-deoxy-D-glucose + H2O (R06513, EC 4.2.1.46). Catalysed by dTDP-glucose 4,6-dehydratase: Theam_0579.
3. dTDP-4-oxo-6-deoxy-D-glucose <=> dTDP-4-dehydro-beta-L-rhamnose (R06514, EC 5.1.3.13). Catalysed by dTDP-4-dehydrorhamnose 3,5-epimerase: Theam_0578.
4. dTDP-4-dehydro-beta-L-rhamnose => dTDP-L-rhamnose. dTDP-L-rhamnose + NADP+ <=> dTDP-4-dehydro-beta-L-rhamnose + NADPH + H+ (R02777, EC 1.1.1.133). Catalysed by dTDP-4-dehydrorhamnose reductase: Theam_0580.

Compounds on the reference map, across all species
D-Glucose 1-phosphate; dTDP-4-dehydro-beta-L-rhamnose; dTDP-glucose; dTDP-6-deoxy-beta-L-talose; dTDP-L-rhamnose; dTDP-4-amino-4,6-dideoxy-D-glucose; dTDP-D-glucuronate; dTDP-3,4-dioxo-2,6-dideoxy-D-glucose; dTDP-D-fucose; dTDP-4-dimethylamino-4,6-dideoxy-5-C-methyl-D-allose; dTDP-4-oxo-5-C-methyl-L-rhamnose; dTDP-4-amino-4,6-dideoxy-5-C-methyl-D-allose; dTDP-4-oxo-6-deoxy-D-glucose; dTDP-3-oxo-6-deoxy-D-glucose; dTDP-3-oxo-4,6-dideoxy-D-glucose; dTDP-3-amino-3,4,6-trideoxy-D-glucose; dTDP-D-desosamine; dTDP-6-deoxy-D-allose; dTDP-3-methyl-4-oxo-2,6-dideoxy-L-allose; dTDP-L-mycarose; Maltol; dTDP-L-megosamine; dTDP-L-olivose; dTDP-L-oleandrose; dTDP-4-oxo-2,6-dideoxy-D-glucose; dTDP-3-amino-3,6-dideoxy-D-glucose; dTDP-4-oxo-6-deoxy-D-allose; dTDP-4-oxo-2,6-dideoxy-L-mannose; dTDP-4-oxo-2,6-dideoxy-D-allose; dTDP-D-mycaminose; dTDP-3-amino-2,3,6-trideoxy-4-keto-D-glucose; dTDP-5-dimethyl-L-lyxose; dTDP-3-oxo-2,6-dideoxy-D-glucose; dTDP-2,6-dideoxy-D-kanosamine; dTDP-D-angolosamine; dTDP-4-oxo-2,3,6-trideoxy-D-glucose; dTDP-4-amino-2,3,4,6-tetradeoxy-D-glucose; dTDP-D-forosamine; dTDP-3-methyl-4-oxo-2,6-dideoxy-D-glucose; dTDP-3-amino-3,6-dideoxy-alpha-D-galactopyranose; dTDP-3-dimethylamino-3,6-dideoxy-alpha-D-galactopyranose; dTDP-3-dehydro-6-deoxy-alpha-D-galactopyranose; dTDP-3-acetamido-3,6-dideoxy-alpha-D-galactopyranose; dTDP-alpha-D-fucofuranose; dTDP-3-O-methyl-4-oxo-2,6-dideoxy-L-mannose; dTDP-3-N,N-dimethylamino-2,3,6-trideoxy-4-keto-D-glucose; dTDP-3-N,N-dimethylamino-4-oxo-2,3,6-trideoxy-L-allose; dTDP-4-hydroxyamino-4,6-dideoxy-alpha-D-glucose; dTDP-4-deoxy-4-thio-alpha-D-digitoxose; dTDP-3-O-methyl-beta-L-rhamnose; dTDP-4-oxo-alpha-D-xylose; dTDP-4-oxo-2-deoxy-alpha-D-pentos-2-ene; dTDP-4-oxo-2-deoxy-beta-L-xylose; dTDP-4-amino-2,4-dideoxy-beta-L-xylose; dTDP-4-methylamino-2,4-dideoxy-beta-L-xylose; dTDP-4-ethylamino-3-O-methyl-2,4-dideoxy-L-threo-pentopyranose; dTDP-3-methyl-4-oxo-alpha-D-ribopyranose; dTDP-madurosamine

Modules complete in this genome
- dTDP-L-Rha biosynthesis, Glc-1P => dTDP-L-Rha (M00793)

Related pathways
- Novobiocin biosynthesis; Amino sugar and nucleotide sugar metabolism; Streptomycin biosynthesis
